LPS core biosynthesis in Pustulibacterium marinum

Class: Bacterial outer membrane biogenesis. Proteins placed by automatic annotation (unreviewed entries).

Member: lipid IVA 3-deoxy-D-manno-octulosonic acid transferase (EC 2.4.99.12). Genes: SAMN05216480_10892 (A0A1I7HBN1)
  lipid IVA (E. coli) + CMP-3-deoxy-beta-D-manno-octulosonate = alpha-Kdo-(2->6)-lipid IVA (E. coli) + CMP + H(+) [RHEA:28066]
